Acetyl-CoA biosynthesis in Streptomyces lydicus

Class: Metabolic intermediate biosynthesis. Proteins placed by automatic annotation (unreviewed entries).

Sub-pathway: acetyl-CoA from acetate
Step 1 of 2: acetate kinase (EC 2.7.2.1). Genes: ackA (SL103_28815, A0A1D7VSH8)
  acetate + ATP = acetyl phosphate + ADP [RHEA:11352]
Step 2 of 2: phosphate acetyltransferase (EC 2.3.1.8). Genes: SL103_28810 (A0A1D7VSI6)
  acetyl-CoA + phosphate = acetyl phosphate + CoA [RHEA:19521]
